Xam_BiGG_minimal_media (davidoctaviobotero/Xpm_metabolic_model): Inositol phosphate metabolism
Organism: Xanthomonas phaseoli pv. manihotis str. CIO151
4 reactions and 5 genes.
The model file names no subsystems; reactions are grouped by the subsystem or pathway that their identifiers have in BiGG, VMH, KEGG or MetaCyc, so a group may be only a fragment of its pathway.

reaction | equation | compartment | EC | gene rule | PMID
D-myo-Inositol-3,4-bisphosphate 4-phosphohydrolase, nucleus | H2O + 1D-myo-Inositol 3,4-bisphosphate <-> 1D-myo-Inositol 3-phosphate + Phosphate | cytosol | 3.1.3.66 | 1185660.4.peg.2792 or 1185660.4.peg.2793 | -
1D-myo-Inositol 3-phosphate phosphohydrolase | 1D-myo-Inositol 3-phosphate + H2O -> Phosphate + Myo-Inositol | cytosol | 3.1.3.25 | 1185660.4.peg.2036 | -
1D-myo-Inositol 4-phosphate phosphohydrolase | H2O + 1D-myo-Inositol 4-phosphate -> Phosphate + Myo-Inositol | cytosol | 3.1.3.25 | 1185660.4.peg.2036 | -
Myo-inositol-hexakisphosphate 4-phosphohydrolase | Myo-Inositol hexakisphosphate + H2O <-> Phosphate + Inositol 1,2,3,5,6-pentakisphosphate | cytosol | 3.1.3.26, 3.1.3.62 | 1185660.4.peg.455 or 1185660.4.peg.1624 | -